Chromatin organisation > post-translational histone modification > histone methylation > JmjC-domain histone demethylase activities > histone demethylase (PKDM11)
Oryza sativa Japonica Group, MapMan bin assignment (MapMan store resource 541)

Identifier: 12.3.1.4.8
Parent bin: Chromatin organisation > post-translational histone modification > histone methylation > JmjC-domain histone demethylase activities

Genes assigned to this bin (1):
- LOC4326179 (arginine-specific demethylase JMJ20)
